A KEGG organism pathway
Organism: Aethina tumida (small hive beetle) (Eukaryotes > Animals > Insects > Coleoptera)
Genes are placed on KEGG's reference pathway by orthology. The organism may not use every step.

Genes:
  Chrac-14 (109605214): DNA polymerase epsilon subunit 3 [K02326; EC 2.7.7.7]
  pont (109609600): RuvB-like helicase 1 [K04499; EC 5.6.2.4]
  Uch-L5 (109602465): ubiquitin carboxyl-terminal hydrolase isozyme L5 [K05610; EC 3.4.19.12]
  109599162: actin, muscle [K05692]
  109605663: actin, muscle [K05692]
  109606151: actin, acrosomal process isoform-like [K05692]
  109607869: actin-5C [K05692]
  109608430: actin-5C [K05692]
  126266402: actin-5C-like [K05692]
  HDAC1 (109599942): histone deacetylase HDAC1 isoform X1 [K06067; EC 3.5.1.98]
  Nipped-A (109604200): transformation/transcription domain-associated protein [K08874]
  Pho (109600180): transcription factor YY [K09201]
  Caf1-55 (109603234): histone-binding protein RBBP4 [K10752]
  109593928: histone H2A.V [K11251]
  109600024: histone H2A [K11251]
  His2Av (109603864): histone H2A.V isoform X2 [K11251]
  109606566: histone H2A isoform X1 [K11251]
  109607412: histone H2A-like [K11251]
  109608032: histone H2A [K11251]
  Tip60 (109599926): histone acetyltransferase Tip60 [K11304; EC 2.3.1.48]
  Ing3 (109609050): inhibitor of growth protein 3 [K11319]
  109595893: bromodomain-containing protein 8 [K11321]
  E(Pc) (109598087): enhancer of polycomb-like protein [K11322]
  DMAP1 (109597590): DNA methyltransferase 1-associated protein 1 [K11324]
  rept (109603746): RuvB-like 2 [K11338; EC 5.6.2.3]
  MRG15 (109598618): mortality factor 4-like protein 1 [K11339]
  Gas41 (109601731): YEATS domain-containing protein 4 [K11341]
  MrgBP (109597587): MRG-binding protein [K11343]
  Eaf6 (109600120): chromatin modification-related protein EAF6 [K11344]
  MBD-like (109604294): methyl-CpG-binding domain protein 2 [K11590]
  Mi-2 (109597198): chromodomain-helicase-DNA-binding protein 4 [K11643; EC 5.6.2.-]
  Snr1 (109602971): SWI/SNF-related matrix-associated actin-dependent regulator of chromatin subfamily B member 1 [K11648]
  109600214: SWI/SNF complex subunit SMARCC2-like [K11649]
  Bap60 (109602668): SWI/SNF-related matrix-associated actin-dependent regulator of chromatin subfamily D [K11650]
  109597972: SWI/SNF-related matrix-associated actin-dependent regulator of chromatin subfamily E member 1 [K11651]
  109599531: AT-rich interactive domain-containing protein 1 [K11653]
  109595444: SWI/SNF-related matrix-associated actin-dependent regulator of chromatin subfamily A member 5 [K11654; EC 5.6.2.-]
  Chrac-16 (109596695): chromatin accessibility complex protein 1 [K11656]
  MTA1-like (109598973): metastasis-associated protein MTA [K11660]
  dom (109604574): helicase SRCAP/SWR1 [K11661; EC 5.6.2.-]
  109595084: actin-related protein 6 [K11662]
  109608810: zinc finger HIT domain-containing protein 1 [K11663]
  YL-1 (109599889): vacuolar protein sorting-associated protein 72 [K11664]
  Ino80 (109608371): chromatin-remodeling ATPase INO80 [K11665; EC 5.6.2.-]
  109598613: INO80 complex subunit B [K11666]
  109607370: INO80 complex subunit C [K11667]
  l(3)L1231 (109594890): INO80 complex subunit D [K11668]
  109599786: INO80 complex subunit E [K11669]
  109602765: nuclear factor related to kappa-B-binding protein [K11671]
  Arp5 (109595459): actin-related protein 5 [K11672]
  Arp8 (109598250): actin-related protein 8 [K11673]
  Rcd5 (109595533): microspherule protein 1 [K11674]
  Brd7-9 (109597803): bromodomain-containing protein 7 [K11723]
  Nurf-38 (109595318): inorganic pyrophosphatase isoform X2 [K11726; EC 3.6.1.1]
  109603693: protein polybromo-1 [K11757]
  Bap170 (109598559): AT-rich interactive domain-containing protein 2 [K11765]
  109600551: zinc finger protein ubi-d4 [K13196]
  simj (109599369): transcriptional repressor p66 [K23194]
  109594302: chromatin complexes subunit BAP18 [K23406]
  BCL7-like (109602355): B-cell CLL/lymphoma 7 protein [K25605]
  109600042: cat eye syndrome critical region protein 2 [K25830]
  tou (109600700): bromodomain adjacent to zinc finger domain protein 2B [K26167]
  109596713: cyclin-dependent kinase 2-associated protein 1 [K26454]

This pathway is ATP-dependent chromatin remodeling - Aethina tumida (small hive beetle).
KEGG pathway atd03082
Class: Genetic Information Processing > Chromosome
